Protein biosynthesis > cytosolic ribosome > small subunit (SSU) > SSU proteome > RPS12 component
Cyanidioschyzon merolae, MapMan bin assignment (Mercator4 X4, Ensembl Plants 39)

Identifier: 17.1.2.1.13
Parent bin: Protein biosynthesis > cytosolic ribosome > small subunit (SSU) > SSU proteome

Genes assigned to this bin (1):
- CYME_CMK118C (40S ribosomal protein S12)
